UDP-N-acetyl-alpha-D-glucosamine biosynthesis in Pelistega ratti

Class: Nucleotide-sugar biosynthesis. Proteins placed by automatic annotation (unreviewed entries).

Sub-pathway: UDP-N-acetyl-alpha-D-glucosamine from N-acetyl-alpha-D-glucosamine 1-phosphate
Step 1 of 1: UDP-N-acetylglucosamine diphosphorylase (EC 2.7.7.23); glucosamine-1-phosphate N-acetyltransferase (EC 2.3.1.157). Genes: glmU (F9B74_06680, A0A6L9Y853)
  N-acetyl-alpha-D-glucosamine 1-phosphate + UTP + H(+) = UDP-N-acetyl-alpha-D-glucosamine + diphosphate [RHEA:13509]
  alpha-D-glucosamine 1-phosphate + acetyl-CoA = N-acetyl-alpha-D-glucosamine 1-phosphate + CoA + H(+) [RHEA:13725]
